(R)-pantothenate biosynthesis in Thermaerobacter marianensis DSM 12885

Class: Cofactor biosynthesis. Proteins placed by automatic annotation (unreviewed entries).

Sub-pathway: (R)-pantoate from 3-methyl-2-oxobutanoate
Step 1 of 2: 3-methyl-2-oxobutanoate hydroxymethyltransferase (EC 2.1.2.11). Genes: panB (Tmar_0373, E6SG79)
  (6R)-5,10-methylene-5,6,7,8-tetrahydrofolate + 3-methyl-2-oxobutanoate + H2O = 2-dehydropantoate + (6S)-5,6,7,8-tetrahydrofolate [RHEA:11824]
Step 2 of 2: 2-dehydropantoate 2-reductase (EC 1.1.1.169). Genes: Tmar_1351 (E6SMA5)
  (R)-pantoate + NADP(+) = 2-dehydropantoate + NADPH + H(+) [RHEA:16233]

Sub-pathway: beta-alanine from L-aspartate
Step 1 of 1: aspartate 1-decarboxylase (EC 4.1.1.11). Genes: panD (Tmar_0759, E6SIG8)
  L-aspartate + H(+) = beta-alanine + CO2 [RHEA:19497]

Sub-pathway: (R)-pantothenate from (R)-pantoate and beta-alanine
Step 1 of 1: pantoate--beta-alanine ligase (AMP-forming) (EC 6.3.2.1). Genes: panC (Tmar_0374, E6SG80)
  (R)-pantoate + beta-alanine + ATP = (R)-pantothenate + AMP + diphosphate + H(+) [RHEA:10912]
